FAD biosynthesis in Christiangramia salexigens

Class: Cofactor biosynthesis. Proteins placed by automatic annotation (unreviewed entries).

Sub-pathway: FAD from FMN
Step 1 of 1: FAD synthase (EC 2.7.7.2); riboflavin kinase (EC 2.7.1.26). Genes: LPB144_09550 (A0A1L3J687)
  FMN + ATP + H(+) = FAD + diphosphate [RHEA:17237]
  riboflavin + ATP = FMN + ADP + H(+) [RHEA:14357]
